Glutathione metabolism - Microtus oregoni (creeping vole)
KEGG pathway morg00480
Organism: Microtus oregoni (creeping vole) (Eukaryotes > Animals > Mammals > Rodents)
Derived from the reference map by orthology, which does not show that the pathway is active here.
Class: Metabolism > Metabolism of other amino acids

[Glutathione biosynthesis, glutamate => glutathione (module M00118, complete in this genome)]
1) L-Glutamate => gamma-L-Glutamyl-L-cysteine. ATP + L-Glutamate + L-Cysteine <=> ADP + Orthophosphate + gamma-L-Glutamyl-L-cysteine (R00894, EC 6.3.2.2). Catalysed by glutamate---cysteine ligase catalytic subunit: Gclc (121466173); glutamate---cysteine ligase regulatory subunit: Gclm (121451814).
2) gamma-L-Glutamyl-L-cysteine => Glutathione. ATP + gamma-L-Glutamyl-L-cysteine + Glycine <=> ADP + Orthophosphate + Glutathione (R00497, EC 6.3.2.3). Catalysed by glutathione synthase: Gss (121460114).

[Further reactions]
  gamma-L-Glutamyl-L-cysteine => L-Cysteine + 5-Oxoproline. gamma-L-Glutamyl-L-cysteine <=> 5-Oxoproline + L-Cysteine (R02743, EC 4.3.2.9). Catalysed by gamma-glutamylcyclotransferase: Ggct (121439724).
  5-Oxoproline => L-Glutamate. ATP + 5-Oxoproline + 2 H2O <=> ADP + Orthophosphate + L-Glutamate (R00251, EC 3.5.2.9). Catalysed by 5-oxoprolinase (ATP-hydrolysing): Oplah (121461059).
  NADPH + Glutathione disulfide => NADP+ + Glutathione. 2 Glutathione + NADP+ <=> Glutathione disulfide + NADPH + H+ (R00115, EC 1.8.1.7). Catalysed by glutathione reductase (NADPH): Gsr (121462421).
  Glutathione => Glutathione disulfide. Hydrogen peroxide + 2 Glutathione <=> Glutathione disulfide + 2 H2O (R00274, EC 1.11.1.9). Catalysed by glutathione peroxidase: Gpx6 (121443961), Gpx5 (121443964), Gpx7 (121448516), Gpx2 (121452293), Gpx8 (121455863), Gpx3 (121456425), 121461230, Gpx1 (121464326).
  Glutathione => Cys-Gly + L-Glutamate. Glutathione + H2O <=> Cys-Gly + L-Glutamate (R00494, EC 3.4.19.13). Catalysed by gamma-glutamyltranspeptidase / glutathione hydrolase: Ggt6 (121456637), Ggt7 (121460295); gamma-glutamyltranspeptidase / glutathione hydrolase / leukotriene-C4 hydrolase: Ggt5 (121445389), Ggt1 (121445390).
  Cys-Gly => Glycine + L-Cysteine. Cys-Gly + H2O <=> L-Cysteine + Glycine (R00899, EC 3.4.11.1, 3.4.11.2). Catalysed by aminopeptidase N: Anpep (121448584); cytosol aminopeptidase: Lap3 (121436458).
  Glutathione + L-Amino acid => (5-L-Glutamyl)-L-amino acid + Cys-Gly. Glutathione + L-Amino acid <=> Cys-Gly + (5-L-Glutamyl)-L-amino acid (R01262, EC 2.3.2.2). Catalysed by gamma-glutamyltranspeptidase / glutathione hydrolase: Ggt6, Ggt7; gamma-glutamyltranspeptidase / glutathione hydrolase / leukotriene-C4 hydrolase: Ggt5, Ggt1.
  (5-L-Glutamyl)-L-amino acid <=> 5-Oxoproline + L-Amino acid (R03749, EC 4.3.2.9). Catalysed by gamma-glutamylcyclotransferase: Ggct.
  Glutathione => Glutathione disulfide. Insulin + 2 Glutathione <=> Reduced insulin + Glutathione disulfide (R02824, EC 1.8.4.2). Catalysed by protein-disulfide reductase (glutathione): Txndc12 (121448020).
  Glutathione => Glutathione disulfide. Lipid hydroperoxide + 2 Glutathione <=> Lipid + Glutathione disulfide + 2 H2O (R03167, EC 1.11.1.12). Catalysed by phospholipid-hydroperoxide glutathione peroxidase: Gpx4 (121459510).
  RX + Glutathione => R-S-Glutathione. RX + Glutathione <=> Halide + R-S-Glutathione (R03522, EC 2.5.1.18). Catalysed by glutathione S-transferase: 121437837, 121437838, 121437849, 121437851, 121437862, 121437864, 121437865, 121437869, 121437892, 121437991, 121437992, Mgst1 (121438021), 121440061, 121445615, 121445621, 121445622, 121446269, 121446276, 121446284, 121446286, 121446771, 121448764, 121448897, 121449022, 121449108, 121449179, 121449253, 121449564, 121450740, 121450779, 121450871, 121451054, 121452882, Mgst2 (121452929), 121454117, Gsto1 (121454276), 121454595, Mgst3 (121455456), 121466001, 121466002, 121466003, 121466058, 121466059, 121466100, 121466106, 121466110, 121466123, 121466126; prostaglandin-H2 D-isomerase / glutathione transferase: Hpgds (121443234); glutathione S-transferase kappa 1: 121435493, 121435506, 121435511; glutathione S-transferase P: 121436401, 121441244, 121441256, 121441261, 121441267, 121441288, 121441302, 121441304, 121441538, 121441597, 121444537, 121449222, 121449559, 121450805, 121452712, 121453635, 121454159, 121454468, 121455227, 121458543, 121459291, 121463946, 121464850, 121465360, 121465383; glutathione transferase: Lancl1 (121433419).
  R-S-Glutathione => R-S-Cysteinylglycine + L-Glutamate. R-S-Glutathione + H2O <=> R-S-Cysteinylglycine + L-Glutamate (R03916, EC 2.3.2.2). Catalysed by gamma-glutamyltranspeptidase / glutathione hydrolase: Ggt6, Ggt7; gamma-glutamyltranspeptidase / glutathione hydrolase / leukotriene-C4 hydrolase: Ggt5, Ggt1.
  R-S-Cysteinylglycine => S-Substituted L-cysteine + Glycine. R-S-Cysteinylglycine + H2O <=> S-Substituted L-cysteine + Glycine (R04951, EC 3.4.11.1, 3.4.11.2). Catalysed by aminopeptidase N: Anpep; cytosol aminopeptidase: Lap3.
  Glutathione => Glutathione disulfide. Protein dithiol + Glutathione disulfide <=> Protein disulfide + 2 Glutathione (R03915, EC 1.8.4.2). Catalysed by protein-disulfide reductase (glutathione): Txndc12.
  Glutathione <=> Cys-Gly + 5-Oxoproline (R11861, EC 4.3.2.7). Catalysed by glutathione-specific gamma-glutamylcyclotransferase: Chac2 (121459302), Chac1 (121465689).
  Glutathione => Glutathione disulfide. 2 Glutathione + ROOH <=> Glutathione disulfide + H2O + ROH (R12578, EC 1.11.1.27). Catalysed by peroxiredoxin 6: Prdx6 (121455291).
  Tryparedoxin => Tryparedoxin disulfide. 2'-Deoxyribonucleoside diphosphate + Tryparedoxin disulfide + H2O <=> Ribonucleoside diphosphate + Tryparedoxin (R08363, EC 1.17.4.1). Catalysed by ribonucleoside-diphosphate reductase subunit M1: Rrm1 (121463953); ribonucleoside-diphosphate reductase subunit M2: 121432374, Rrm2b (121437645), 121438896, 121442665.
  Trypanothione => Trypanothione disulfide. 2'-Deoxyribonucleoside diphosphate + Trypanothione disulfide + H2O <=> Ribonucleoside diphosphate + Trypanothione (R08364, EC 1.17.4.1). Catalysed by ribonucleoside-diphosphate reductase subunit M1: Rrm1; ribonucleoside-diphosphate reductase subunit M2: 121432374, Rrm2b, 121438896, 121442665.
  NADP+ => NADPH. Isocitrate + NADP+ <=> 2-Oxoglutarate + CO2 + NADPH + H+ (R00267, EC 1.1.1.42). Catalysed by isocitrate dehydrogenase: Idh1 (121433530), Idh2 (121450582).
  NADP+ => NADPH. 6-Phospho-D-gluconate + NADP+ <=> D-Ribulose 5-phosphate + CO2 + NADPH + H+ (R01528, EC 1.1.1.44). Catalysed by 6-phosphogluconate dehydrogenase: 121441741, 121447944.
  NADP+ => NADPH. beta-D-Glucose 6-phosphate + NADP+ <=> D-Glucono-1,5-lactone 6-phosphate + NADPH + H+ (R02736, EC 1.1.1.363, 1.1.1.49). Catalysed by glucose-6-phosphate 1-dehydrogenase: 121437197, 121440263.

[Modules complete in this genome]
  Glutathione biosynthesis, glutamate => glutathione (M00118)
